Organism: Thermohalobacter berrensis. Proteins placed by automatic annotation (unreviewed entries).

Sub-pathway: CTP from cytidine
Step 1 of 3: uridine/cytidine kinase (EC 2.7.1.48). Genes: udk (BET03_01895, A0A419TAW9)
  uridine + ATP = UMP + ADP + H(+) [RHEA:16825]
  cytidine + ATP = CMP + ADP + H(+) [RHEA:24674]

Pathway: CTP biosynthesis via salvage pathway (pyrimidine metabolism) in Thermohalobacter berrensis.
